5-phospho-alpha-D-ribose 1-diphosphate biosynthesis in Micromonospora auratinigra

Class: Metabolic intermediate biosynthesis. Proteins placed by automatic annotation (unreviewed entries).

Sub-pathway: 5-phospho-alpha-D-ribose 1-diphosphate from D-ribose 5-phosphate (route I)
Step 1 of 1: ribose-phosphate diphosphokinase (EC 2.7.6.1). Genes: prs (GA0070611_5282, A0A1A9A650)
  D-ribose 5-phosphate + ATP = 5-phospho-alpha-D-ribose 1-diphosphate + AMP + H(+) [RHEA:15609]
